developmental and epileptic encephalopathy 50
Mus musculus, Rat Genome Database disease ontology annotations

A developmental and epileptic encephalopathy characterized by delayed psychomotor development, early-onset seizures, severe developmental regression, and normocytic anemia that has material basis in homozygous or compound heterozygous mutation in the CAD gene on chromosome 2p23.

Identifier: DOID:0080419
Synonyms: carbohydrate deficient glycoprotein syndrome type Iz; CDG1Z; CDG-Iz; CDG syndrome type Iz; congenital disorder of glycosylation type 1Z; congenital disorder of glycosylation type Iz
Parent terms: is a early infantile epileptic encephalopathy; is a autosomal recessive disease; is a developmental and epileptic encephalopathy; is a congenital disorder of glycosylation
Evidence codes: ISO sequence orthology

Genes annotated directly (1):
- Cad (carbamoyl-phosphate synthetase 2, aspartate transcarbamylase, and dihydroorotase): ISO from OMIM; ISO from ClinVar PMID:16199547
